Polypeptide chain elongation in Actinopolyspora alba

Class: Protein biosynthesis. Proteins placed by automatic annotation (unreviewed entries).

Other members. Genes: efp (SAMN04487819_107304, A0A1I1XP82)
